Organism: Marchantia polymorpha
Source: MapMan bin assignment (PLAZA 5.0)

Genes assigned to this bin (2):
- Mapoly0070s0030
- Mapoly0011s0043

MapMan bin: Protein modification > phosphorylation > AGC protein kinase superfamily > protein kinase (AGC-VI/PKA)
Identifier: 18.4.6.3
Parent bin: Protein modification > phosphorylation > AGC protein kinase superfamily
